# O-Antigen nucleotide sugar biosynthesis - Glossina fuscipes (tsetse fly)
KEGG pathway gfs00541
Organism: Glossina fuscipes (tsetse fly) (Eukaryotes > Animals > Insects > Diptera)
Genes are placed on KEGG's reference pathway by orthology. The organism may not use every step.
Class: Metabolism > Glycan biosynthesis and metabolism

## GDP-L-Fuc biosynthesis, GDP-Man => GDP-L-Fuc (module M01016, complete in this genome)
1. GDP-mannose => GDP-4-dehydro-6-deoxy-D-mannose. GDP-mannose <=> GDP-4-dehydro-6-deoxy-D-mannose + H2O (R00888, EC 4.2.1.47). Catalysed by GDPmannose 4,6-dehydratase: Gmd (119633655).
2. GDP-4-dehydro-6-deoxy-D-mannose => GDP-L-fucose. GDP-L-fucose + NADP+ <=> GDP-4-dehydro-6-deoxy-D-mannose + NADPH + H+ (R05692, EC 1.1.1.271). Catalysed by GDP-L-fucose synthase: Gmer (119636914).

## Further reactions
UDP-glucose => UDP-glucuronate. UDP-glucose + H2O + 2 NAD+ <=> UDP-glucuronate + 2 NADH + 2 H+ (R00286, EC 1.1.1.22). Catalysed by UDPglucose 6-dehydrogenase: sgl (119631743).
N-Acetyl-D-mannosamine 6-phosphate <=> N-Acetylneuraminate 9-phosphate. N-Acetylneuraminate 9-phosphate + Orthophosphate <=> N-Acetyl-D-mannosamine 6-phosphate + Phosphoenolpyruvate + H2O (R04435, EC 2.5.1.56, 2.5.1.57). Catalysed by sialic acid synthase: NANS (119638352).
N-Acetylneuraminate <=> CMP-N-acetylneuraminate. CTP + N-Acetylneuraminate <=> Diphosphate + CMP-N-acetylneuraminate (R01117, EC 2.7.7.43). Catalysed by N-acylneuraminate/3-deoxy-D-glycero-D-galacto-nononate cytidylyltransferase: Csas (119631916).
D-Mannose 6-phosphate => 3-Deoxy-D-glycero-D-galacto-non-2-ulopyranosonate 9-phosphate. Phosphoenolpyruvate + D-Mannose 6-phosphate + H2O <=> 3-Deoxy-D-glycero-D-galacto-non-2-ulopyranosonate 9-phosphate + Orthophosphate (R11439, EC 2.5.1.132). Catalysed by sialic acid synthase: NANS.
3-Deoxy-D-glycero-D-galacto-non-2-ulopyranosonate => CMP-3-deoxy-D-glycero-D-galacto-non-2-ulopyranosonate. CTP + 3-Deoxy-D-glycero-D-galacto-non-2-ulopyranosonate <=> Diphosphate + CMP-3-deoxy-D-glycero-D-galacto-non-2-ulopyranosonate (R11441, EC 2.7.7.92). Catalysed by N-acylneuraminate/3-deoxy-D-glycero-D-galacto-nononate cytidylyltransferase: Csas.
D-Mannose 1-phosphate <=> GDP-mannose. GTP + D-Mannose 1-phosphate <=> Diphosphate + GDP-mannose (R00885, EC 2.7.7.13). Catalysed by mannose-1-phosphate guanylyltransferase: Gmppa (119636563), Gmppb (119639897).
N-Glycoloyl-neuraminate <=> CMP-N-glycoloylneuraminate. CTP + N-Glycoloyl-neuraminate <=> Diphosphate + CMP-N-glycoloylneuraminate (R04215, EC 2.7.7.43). Catalysed by N-acylneuraminate/3-deoxy-D-glycero-D-galacto-nononate cytidylyltransferase: Csas.
Ferricytochrome b5 => Ferrocytochrome b5. NADH + 2 Ferricytochrome b5 <=> NAD+ + 2 Ferrocytochrome b5 + H+ (R00100, EC 1.6.2.2). Catalysed by cytochrome-b5 reductase: 119631806, 119635307, 119636131, 119637382.
N-Acetylneuraminate => N-Acetyl-D-mannosamine. N-Acetylneuraminate <=> N-Acetyl-D-mannosamine + Pyruvate (R01811, EC 4.1.3.3). Catalysed by N-acetylneuraminate lyase: 119635409.
D-Glucose 1-phosphate <=> UDP-glucose. UTP + D-Glucose 1-phosphate <=> Diphosphate + UDP-glucose (R00289, EC 2.7.7.9). Catalysed by UTP--glucose-1-phosphate uridylyltransferase: UGP (119637913).
N-Acetyl-alpha-D-glucosamine 1-phosphate => UDP-N-acetyl-alpha-D-glucosamine. UTP + N-Acetyl-alpha-D-glucosamine 1-phosphate <=> Diphosphate + UDP-N-acetyl-alpha-D-glucosamine (R00416, EC 2.7.7.23). Catalysed by UDP-N-acetylglucosamine/UDP-N-acetylgalactosamine diphosphorylase: mmy (119633974).

## Modules complete in this genome
GDP-L-Fuc biosynthesis, GDP-Man => GDP-L-Fuc (M01016)
